Streptomycin biosynthesis in Novosphingobium sp. PP1Y
Subsystem of Path2Models BMID000000140260, a genome-scale metabolic model of Novosphingobium sp. PP1Y. It holds 6 reactions and 12 genes.
The model assigns no subsystems; reactions are grouped by the KEGG pathway of their KEGG reaction, so a group may be only a fragment of its pathway. Arrows are two-way because the pipeline did not curate directions.

1. ATP:D-glucose 6-phosphotransferase, EC 2.7.1.1, 2.7.1.2
   H(+) + beta-D-glucose 6-phosphate(2-) + ADP <-> ATP + D-glucopyranose  (intracellular)
   Genes: PP1Y_AT6927

2. dTDPglucose 4,6-hydro-lyase, EC 4.2.1.46
   H2O + dTDP-4-dehydro-6-deoxy-alpha-D-glucose <-> dTDP-alpha-D-glucose  (intracellular)
   Genes: PP1Y_AT7958 or MetaCyc_GJD2_758_MONOMER or MetaCyc_GJD2_2213_MONOMER

3. dTTP:alpha-D-glucose-1-phosphate thymidylyltransferase, EC 2.7.7.24, 2.7.7.33
   H(+) + diphosphate(3-) + dTDP-alpha-D-glucose <-> H(+) + dTTP(3-) + alpha-D-glucose 1-phosphate(2-)  (intracellular)

4. alpha-D-Glucose 1-phosphate 1,6-phosphomutase, EC 5.4.2.2, 5.4.2.5
   beta-D-glucose 6-phosphate(2-) <-> alpha-D-glucose 1-phosphate(2-)  (intracellular)
   Genes: PP1Y_AT23706 or PP1Y_AT30169

5. 1D-myo-inositol-3-phosphate lyase (isomerizing), EC 5.5.1.4
   beta-D-glucose 6-phosphate(2-) <-> 1D-myo-inositol 3-phosphate(2-)  (intracellular)

6. 1D-myo-Inositol 3-phosphate phosphohydrolase, EC 3.1.3.25
   H2O + 1D-myo-inositol 3-phosphate(2-) <-> myo-inositol + phosphate  (intracellular)
   Genes: PP1Y_AT21909 or PP1Y_AT426 or MetaCyc_GJD2_43_MONOMER or MetaCyc_GJD2_2722_MONOMER or MetaCyc_GJD2_2783_MONOMER or MetaCyc_GJD2_3393_MONOMER

Genes: PP1Y_AT6927, PP1Y_AT21909, PP1Y_AT426, MetaCyc_GJD2_43_MONOMER, MetaCyc_GJD2_2722_MONOMER, MetaCyc_GJD2_2783_MONOMER, MetaCyc_GJD2_3393_MONOMER, PP1Y_AT7958, MetaCyc_GJD2_758_MONOMER, MetaCyc_GJD2_2213_MONOMER, PP1Y_AT23706, PP1Y_AT30169